A KEGG organism pathway
Organism: Oceanispirochaeta crateris (Prokaryotes > Bacteria > Spirochaetota > Oceanispirochaeta)
Genes are placed on KEGG's reference pathway by orthology. The organism may not use every step.

[Genes]
  EXM22_17840: hypothetical protein [K01972; EC 6.5.1.2]
  dnaB (EXM22_06370): replicative DNA helicase [K02314; EC 5.6.2.3]
  polA (EXM22_03660): DNA polymerase I [K02335; EC 2.7.7.7]
  EXM22_08155: DNA polymerase III subunit alpha [K02337; EC 2.7.7.7]
  dnaN (EXM22_14200): DNA polymerase III subunit beta [K02338; EC 2.7.7.7]
  holA (EXM22_14900): DNA polymerase III subunit delta [K02340; EC 2.7.7.7]
  EXM22_05575: hypothetical protein [K02343; EC 2.7.7.7]
  dnaX (EXM22_14130): DNA polymerase III subunit gamma/tau [K02343; EC 2.7.7.7]
  ssb (EXM22_06390): single-stranded DNA-binding protein [K03111]
  EXM22_16100: single-stranded DNA-binding protein [K03111]

This pathway is DNA replication - Oceanispirochaeta crateris.
KEGG pathway ock03030
Class: Genetic Information Processing > Replication and repair
